# Alanine, aspartate and glutamate metabolism - Orbus wheelerorum
KEGG pathway owh00250
Organism: Orbus wheelerorum (Prokaryotes > Bacteria > other Gammaproteobacteria > Orbus)
Projected from a reference pathway through KEGG orthologs, so not all of it need apply to this organism.
Class: Metabolism > Amino acid metabolism

GABA (gamma-Aminobutyrate) shunt (module M00027, complete in this genome)
1. L-Glutamate => 4-Aminobutanoate. L-Glutamate <=> 4-Aminobutanoate + CO2 (R00261, EC 4.1.1.15). Catalysed by glutamate decarboxylase: RHO14_01690.
2. 4-Aminobutanoate <=> Succinate semialdehyde. 4-Aminobutanoate + 2-Oxoglutarate <=> Succinate semialdehyde + L-Glutamate (R01648, EC 2.6.1.19). Catalysed by 4-aminobutyrate aminotransferase / (S)-3-amino-2-methylpropionate transaminase / 5-aminovalerate transaminase: RHO14_04615.
3. Succinate semialdehyde => Succinate. Succinate semialdehyde + NAD+ + H2O <=> Succinate + NADH + H+ (R00713, EC 1.2.1.16). Catalysed by succinate-semialdehyde dehydrogenase / glutarate-semialdehyde dehydrogenase: RHO14_05530. Alternatively: Succinate semialdehyde + NADP+ + H2O <=> Succinate + NADPH + H+ (R00714, EC 1.2.1.16, 1.2.1.79). Catalysed by succinate-semialdehyde dehydrogenase / glutarate-semialdehyde dehydrogenase: RHO14_05530.

Further reactions
  L-Glutamate <=> Ammonia + 2-Oxoglutarate. L-Glutamate + NADP+ + H2O <=> 2-Oxoglutarate + Ammonia + NADPH + H+ (R00248, EC 1.4.1.13, 1.4.1.4). Catalysed by glutamate dehydrogenase (NADP+): gdhA (RHO14_09435); glutamate synthase (NADPH) large chain: gltB (RHO14_12145); glutamate synthase (NADPH) small chain: RHO14_12140.
  L-Glutamine + 2-Oxoglutarate => L-Glutamate. 2 L-Glutamate + NADP+ <=> L-Glutamine + 2-Oxoglutarate + NADPH + H+ (R00114, EC 1.4.1.13). Catalysed by glutamate synthase (NADPH) large chain: gltB; glutamate synthase (NADPH) small chain: RHO14_12140.
  L-Glutamate => L-Glutamine. ATP + L-Glutamate + Ammonia <=> ADP + Orthophosphate + L-Glutamine (R00253, EC 6.3.1.2). Catalysed by glutamine synthetase: glnA (RHO14_00200).
  L-Glutamine => Ammonia + L-Glutamate. L-Glutamine + H2O <=> L-Glutamate + Ammonia (R00256, EC 6.3.5.5). Catalysed by carbamoyl-phosphate synthase large subunit: carB (RHO14_11335); carbamoyl-phosphate synthase small subunit: carA (RHO14_11330).
  L-Glutamine => Carbamoyl phosphate. 2 ATP + L-Glutamine + HCO3- + H2O <=> 2 ADP + Orthophosphate + L-Glutamate + Carbamoyl phosphate (R00575, EC 6.3.5.5). Catalysed by carbamoyl-phosphate synthase large subunit: carB; carbamoyl-phosphate synthase small subunit: carA.
  L-Glutamine => D-Glucosamine 6-phosphate. L-Glutamine + D-Fructose 6-phosphate <=> L-Glutamate + D-Glucosamine 6-phosphate (R00768, EC 2.6.1.16). Catalysed by glutamine---fructose-6-phosphate transaminase (isomerizing): glmS (RHO14_00240).
  L-Glutamine => 5-Phosphoribosylamine. 5-Phosphoribosylamine + Diphosphate + L-Glutamate <=> L-Glutamine + 5-Phospho-alpha-D-ribose 1-diphosphate + H2O (R01072, EC 2.4.2.14). Catalysed by amidophosphoribosyltransferase: purF (RHO14_02060).
  L-Alanine <=> Pyruvate. L-Alanine + 2-Oxoglutarate <=> Pyruvate + L-Glutamate (R00258, EC 2.6.1.2). Catalysed by alanine-synthesizing transaminase: RHO14_02540.
  L-Aspartate <=> Oxaloacetate. L-Aspartate + 2-Oxoglutarate <=> Oxaloacetate + L-Glutamate (R00355, EC 2.6.1.1). Catalysed by aspartate aminotransferase: RHO14_00295.
  L-Aspartate => L-Asparagine. ATP + L-Aspartate + Ammonia <=> AMP + Diphosphate + L-Asparagine (R00483, EC 6.3.1.1). Catalysed by aspartate--ammonia ligase: asnA (RHO14_04815).
  L-Asparagine => L-Aspartate. L-Asparagine + H2O <=> L-Aspartate + Ammonia (R00485, EC 3.5.1.1). Catalysed by L-asparaginase: RHO14_03540.
  L-Aspartate <=> L-Asparagine. ATP + L-Aspartate + L-Glutamine + H2O <=> AMP + Diphosphate + L-Asparagine + L-Glutamate (R00578, EC 6.3.5.4). Catalysed by asparagine synthase (glutamine-hydrolysing): asnB (RHO14_01205).
  L-Aspartate => N6-(1,2-Dicarboxyethyl)-AMP. GTP + IMP + L-Aspartate <=> GDP + Orthophosphate + N6-(1,2-Dicarboxyethyl)-AMP (R01135, EC 6.3.4.4). Catalysed by adenylosuccinate synthase: RHO14_11190.
  N6-(1,2-Dicarboxyethyl)-AMP => Fumarate. N6-(1,2-Dicarboxyethyl)-AMP <=> Fumarate + AMP (R01083, EC 4.3.2.2). Catalysed by adenylosuccinate lyase: purB (RHO14_09410).
  L-Aspartate => N-(L-Arginino)succinate. ATP + L-Citrulline + L-Aspartate <=> AMP + Diphosphate + N-(L-Arginino)succinate (R01954, EC 6.3.4.5). Catalysed by argininosuccinate synthase: RHO14_10015.
  N-(L-Arginino)succinate => Fumarate. N-(L-Arginino)succinate <=> Fumarate + L-Arginine (R01086, EC 4.3.2.1). Catalysed by argininosuccinate lyase: argH (RHO14_10010).

Modules complete in this genome
  GABA (gamma-Aminobutyrate) shunt (M00027)
